Biosynthesis of secondary metabolites in Saccharomyces cerevisiae S288C (part 4 of 8)
Subsystem of ecMitoYeast_batch (mitoYeast-GEM), a genome-scale metabolic model of Saccharomyces cerevisiae S288C. It holds 1115 reactions and 292 genes.

528. 2-aceto-2-hydroxybutanoate synthase (No2) (r_0016No2)
   1.7253e-05 holo_prot_P07342 + pmet_r_0016 -> (S)-2-acetyl-2-hydroxybutanoate + CO2  (mitochondrion)
   Genes: ILV2 [YMR108W]

529. L-threonine deaminase (No2) (r_0693No2)
   2.6455e-05 holo_prot_P25379 + pmet_r_0693 -> 2-oxobutanoate + ammonium  (mitochondrion)
   Genes: CHA1 [YCL064C]

530. lanosterol synthase (No1) (r_0698No1)
   (S)-2,3-epoxysqualene + 6.81441e-05 holo_prot_P38604 -> lanosterol  (cytoplasm)
   Genes: ERG7 [YHR072W]

531. cytochrome P450 lanosterol 14-alpha-demethylase (NADP) (No1) (r_0317No1)
   2 H+ + lanosterol + 3 NADPH + 3 oxygen + 8.1699e-05 holo_prot_P10614 + 8.1699e-05 holo_prot_P16603 -> 4,4-dimethyl-5alpha-cholesta-8,14,24-trien-3beta-ol + formate + 4 H2O + 3 NADP(+)  (cytoplasm)
   Genes: ERG11 [YHR007C] and NCP1 [YHR042W]

532. C-14 sterol reductase (No1) (r_0231No1)
   4,4-dimethyl-5alpha-cholesta-8,14,24-trien-3beta-ol + H+ + NADPH + 0.00429 holo_prot_P32462 -> 14-demethyllanosterol + NADP(+)  (cytoplasm)
   Genes: ERG24 [YNL280C]

533. methylisocitrate lyase (No1) (r_0734No1)
   (2S,3R)-3-hydroxybutane-1,2,3-tricarboxylic acid + 2.1044e-05 holo_prot_Q12031 -> pyruvate + succinate  (mitochondrion)
   Genes: ICL2 [YPR006C]

534. acetolactate synthase (arm) (arm_r_0097)
   H+ + 2 pyruvate -> pmet_r_0097  (mitochondrion)
   Genes: (ILV6 [YCL009C] and ILV2 [YMR108W]) or ILV2 [YMR108W]

535. acetolactate synthase (No1) (r_0097No1)
   3.4507e-05 holo_prot_P07342 + 3.4507e-05 holo_prot_P25605 + pmet_r_0097 -> 2-acetyllactic acid + CO2  (mitochondrion)
   Genes: ILV6 [YCL009C] and ILV2 [YMR108W]

536. acetohydroxy acid isomeroreductase (No1) (r_0096No1)
   2-acetyllactic acid + H+ + NADPH + 1.51791e-05 holo_prot_P06168 -> (R)-2,3-dihydroxy-3-methylbutanoate + NADP(+)  (mitochondrion)
   Genes: ILV5 [YLR355C]

537. dihydroxy-acid dehydratase (2,3-dihydroxy-3-methylbutanoate) (No1) (r_0352No1)
   (R)-2,3-dihydroxy-3-methylbutanoate + 1.1111e-05 holo_prot_P39522 -> 3-methyl-2-oxobutanoate + H2O  (mitochondrion)
   Genes: ILV3 [YJR016C]

538. acetolactate synthase (No2) (r_0097No2)
   3.4507e-05 holo_prot_P07342 + pmet_r_0097 -> 2-acetyllactic acid + CO2  (mitochondrion)
   Genes: ILV2 [YMR108W]

539. pyruvate dehydrogenase (No1) (r_0961No1)
   CoA + NAD + pyruvate + 3.9739e-06 holo_prot_P12695 + 3.9739e-06 holo_prot_P09624 + 3.9739e-06 holo_prot_P16387 + 3.9739e-06 holo_prot_P16451 + 3.9739e-06 holo_prot_P32473 -> acetyl-CoA + CO2 + NADH  (mitochondrion)
   Genes: PDB1 [YBR221C] and PDA1 [YER178W] and LPD1 [YFL018C] and PDX1 [YGR193C] and LAT1 [YNL071W]

540. nucleoside diphosphate kinase (No1) (r_0796No1)
   ATP + dADP + 1.0522e-06 holo_prot_P36010 -> ADP + dATP  (cytoplasm)
   Genes: YNK1 [YKL067W]

541. nucleoside diphosphate kinase (No1) (r_0797No1)
   ATP + dCDP + 1.0522e-06 holo_prot_P36010 -> ADP + dCTP  (cytoplasm)
   Genes: YNK1 [YKL067W]

542. nucleoside diphosphate kinase (No1) (r_0798No1)
   ATP + dGDP + 1.0522e-06 holo_prot_P36010 -> ADP + dGTP  (cytoplasm)
   Genes: YNK1 [YKL067W]

543. nucleoside diphosphate kinase (No1) (r_0799No1)
   ATP + dTDP + 2.0886e-05 holo_prot_P36010 -> ADP + dTTP  (cytoplasm)
   Genes: YNK1 [YKL067W]

544. nucleoside diphosphate kinase (No1) (r_0800No1)
   ATP + GDP + 1.0522e-06 holo_prot_P36010 -> ADP + GTP  (cytoplasm)
   Genes: YNK1 [YKL067W]

545. nucleoside diphosphate kinase (No1) (r_0801No1)
   ATP + IDP + 1.0522e-06 holo_prot_P36010 -> ADP + ITP  (cytoplasm)
   Genes: YNK1 [YKL067W]

546. nucleoside-diphosphate kinase (ATP:UDP) (No1) (r_0811No1)
   ATP + UDP + 1.0522e-06 holo_prot_P36010 -> ADP + UTP  (cytoplasm)
   Genes: YNK1 [YKL067W]

547. O-acetylhomoserine (thiol)-lyase (No1) (r_0812No1)
   methanethiol + O-acetyl-L-homoserine + 1.1574e-06 holo_prot_P06106 -> acetate + H+ + L-methionine  (cytoplasm)
   Genes: MET17 [YLR303W]

548. O-acetylhomoserine (thiol)-lyase (No1) (r_0813No1)
   hydrogen sulfide + O-acetyl-L-homoserine + 2.3148e-05 holo_prot_P06106 -> acetate + H+ + L-homocysteine  (cytoplasm)
   Genes: MET17 [YLR303W]

549. porphobilinogen synthase (No1) (r_0935No1)
   2 5-aminolevulinate + 0.00022447 holo_prot_P05373 -> H+ + 2 H2O + porphobilinogen  (cytoplasm)
   Genes: HEM2 [YGL040C]

550. hydroxymethylbilane synthase (No1) (r_0557No1)
   H2O + 4 porphobilinogen + 0.0044444 holo_prot_P28789 -> 4 ammonium + preuroporphyrinogen  (cytoplasm)
   Genes: HEM3 [YDL205C]

551. uroporphyrinogen-III synthase (No1) (r_1083No1)
   preuroporphyrinogen + 3.1211e-07 holo_prot_P06174 -> H2O + uroporphyrinogen III  (cytoplasm)
   Genes: HEM4 [YOR278W]

552. uroporphyrinogen decarboxylase (uroporphyrinogen III) (No1) (r_1081No1)
   4 H+ + uroporphyrinogen III + 0.012494 holo_prot_P32347 -> 4 CO2 + coproporphyrinogen III  (cytoplasm)
   Genes: HEM12 [YDR047W]

553. coproporphyrinogen oxidase (O2 required) (No1) (r_0304No1)
   coproporphyrinogen III + 2 H+ + oxygen + 0.01634 holo_prot_P11353 -> 2 CO2 + 2 H2O + protoporphyrinogen  (cytoplasm)
   Genes: HEM13 [YDR044W]

554. protoporphyrinogen oxidase (No1) (r_0942No1)
   3 oxygen + 2 protoporphyrinogen + 0.00012684 holo_prot_P40012 -> 6 H2O + 2 protoporphyrin  (mitochondrion)
   Genes: HEM14 [YER014W]

555. ferrochelatase (No1) (r_0436No1)
   iron(2+) + protoporphyrin + 0.00092593 holo_prot_P16622 -> ferroheme b + 2 H+  (mitochondrion)
   Genes: HEM15 [YOR176W]

556. Heme O synthase (No1) (r_0531No1)
   farnesyl diphosphate [mitochondrion] + ferroheme b [mitochondrion] + H2O [mitochondrion] + 8.4175e-05 holo_prot_P21592 [mitochondrial membrane] -> diphosphate [mitochondrion] + heme o [mitochondrion]
   Genes: COX10 [YPL172C]

557. purine-nucleoside phosphorylase (No1) (r_0943No1)
   nicotinamide ribose + phosphate + 4.9603e-06 holo_prot_Q04179 + 4.9603e-06 holo_prot_Q05788 + 4.9603e-06 holo_prot_Q07938 -> alpha-D-ribose 1-phosphate(2-) + H+ + nicotinamide  (cytoplasm)
   Genes: URH1 [YDR400W] and MEU1 [YLR017W] and PNP1 [YLR209C]

558. pyrroline-5-carboxylate reductase (No1) (r_0957No1)
   1-pyrroline-5-carboxylate + 2 H+ + NADPH + 4.0026e-07 holo_prot_P32263 -> L-proline + NADP(+)  (cytoplasm)
   Genes: PRO3 [YER023W]

559. S-adenosyl-L-methionine:3-hexaprenyl-4,5-dihydroxylate O-methyltransferase (No1) (r_0985No1)
   3-hexaprenyl-4,5-dihydroxybenzoic acid + S-adenosyl-L-methionine + 3.9683e-05 holo_prot_O13525 + 3.9683e-05 holo_prot_P27680 + 3.9683e-05 holo_prot_P27697 + 3.9683e-05 holo_prot_P41735 + 3.9683e-05 holo_prot_P49017 + 3.9683e-05 holo_prot_P53318 + 3.9683e-05 holo_prot_Q05779 -> 3-hexaprenyl-4-hydroxy-5-methoxybenzoic acid + H+ + S-adenosyl-L-homocysteine  (mitochondrion)
   Genes: COQ4 [YDR204W] and COQ8 [YGL119W] and COQ6 [YGR255C] and COQ9 [YLR201C] and COQ5 [YML110C] and COQ3 [YOL096C] and CAT5 [YOR125C]

560. squalene epoxidase (NAD) (No1) (r_1010No1)
   H+ [endoplasmic reticulum] + NADH [endoplasmic reticulum] + oxygen [endoplasmic reticulum] + squalene [endoplasmic reticulum] + 0.003655 holo_prot_P32476 [cytoplasm] -> (S)-2,3-epoxysqualene [endoplasmic reticulum] + H2O [endoplasmic reticulum] + NAD [endoplasmic reticulum]
   Genes: ERG1 [YGR175C]

561. squalene epoxidase (NADP) (No1) (r_1011No1)
   H+ [endoplasmic reticulum] + NADPH [endoplasmic reticulum] + oxygen [endoplasmic reticulum] + squalene [endoplasmic reticulum] + 0.003655 holo_prot_P32476 [cytoplasm] -> (S)-2,3-epoxysqualene [endoplasmic reticulum] + H2O [endoplasmic reticulum] + NADP(+) [endoplasmic reticulum]
   Genes: ERG1 [YGR175C]

562. tetrahydrofolate aminomethyltransferase (No1) (r_1030No1)
   5,10-methenyl-THF + H2O + 1.6898e-07 holo_prot_P39726 + 1.6898e-07 holo_prot_P09624 + 1.6898e-07 holo_prot_P48015 + 1.6898e-07 holo_prot_P49095 -> 5-formyltetrahydrofolic acid + H+  (mitochondrion)
   Genes: GCV3 [YAL044C] and GCV1 [YDR019C] and LPD1 [YFL018C] and GCV2 [YMR189W]

563. trans-pentaprenyltranstransferase (No1) (r_1047No1)
   isopentenyl diphosphate + pentaprenyl diphosphate + 0.0075075 holo_prot_P18900 -> diphosphate + hexaprenyl diphosphate  (mitochondrion)
   Genes: COQ1 [YBR003W]

564. hydroxybenzoate octaprenyltransferase (No1) (r_0555No1)
   4-hydroxybenzoate [mitochondrion] + hexaprenyl diphosphate [mitochondrion] + 0.036619 holo_prot_P32378 [mitochondrial membrane] -> 3-hexaprenyl-4-hydroxybenzoic acid [mitochondrion] + diphosphate [mitochondrion]
   Genes: COQ2 [YNR041C]

565. elongase I (3-oxotetradecanoyl-CoA) (No1) (r_2154No1)
   lauroyl-CoA [endoplasmic reticulum membrane] + malonyl-CoA [endoplasmic reticulum membrane] + H+ [endoplasmic reticulum membrane] + 0.00010288 holo_prot_P39540 [cytoplasm] -> CO2 [endoplasmic reticulum membrane] + CoA [endoplasmic reticulum membrane] + 3-oxotetradecanoyl-CoA [endoplasmic reticulum membrane]
   Genes: ELO1 [YJL196C]

566. B-ketoacyl-CoA reductase ((S)-3-hydroxytetradecanoyl-CoA) (No1) (r_2161No1)
   H+ [endoplasmic reticulum membrane] + 3-oxotetradecanoyl-CoA [endoplasmic reticulum membrane] + NADPH [endoplasmic reticulum membrane] + 2.3641e-06 holo_prot_P38286 [cytoplasm] -> NADP(+) [endoplasmic reticulum membrane] + (S)-3-hydroxytetradecanoyl-CoA [endoplasmic reticulum membrane]
   Genes: IFA38 [YBR159W]

567. B-hydroxyacyl-CoA dehydratase (trans-tetradec-2-enoyl-CoA) (No1) (r_2168No1)
   (S)-3-hydroxytetradecanoyl-CoA [endoplasmic reticulum membrane] + 2.9551e-10 holo_prot_P40857 [cytoplasm] -> H2O [endoplasmic reticulum membrane] + trans-tetradec-2-enoyl-CoA [endoplasmic reticulum membrane]
   Genes: PHS1 [YJL097W]

568. trans-2-enoyl-CoA reductase (n-C14:0CoA) (No1) (r_2175No1)
   H+ [endoplasmic reticulum membrane] + NADPH [endoplasmic reticulum membrane] + trans-tetradec-2-enoyl-CoA [endoplasmic reticulum membrane] + 0.0064599 holo_prot_Q99190 [cytoplasm] -> myristoyl-CoA [endoplasmic reticulum membrane] + NADP(+) [endoplasmic reticulum membrane]
   Genes: TSC13 [YDL015C]

569. elongase I (3-oxopalmitoyl-CoA) (No1) (r_2155No1)
   malonyl-CoA [endoplasmic reticulum membrane] + H+ [endoplasmic reticulum membrane] + myristoyl-CoA [endoplasmic reticulum membrane] + 2.0129e-05 holo_prot_P39540 [cytoplasm] -> CO2 [endoplasmic reticulum membrane] + CoA [endoplasmic reticulum membrane] + 3-oxopalmitoyl-CoA [endoplasmic reticulum membrane]
   Genes: ELO1 [YJL196C]

570. B-ketoacyl-CoA reductase ((S)-3-hydroxypalmitoyl-CoA) (No1) (r_2162No1)
   H+ [endoplasmic reticulum membrane] + 3-oxopalmitoyl-CoA [endoplasmic reticulum membrane] + NADPH [endoplasmic reticulum membrane] + 2.3641e-06 holo_prot_P38286 [cytoplasm] -> NADP(+) [endoplasmic reticulum membrane] + (S)-3-hydroxypalmitoyl-CoA [endoplasmic reticulum membrane]
   Genes: IFA38 [YBR159W]

571. B-hydroxyacyl-CoA dehydratase (trans-hexadec-2-enoyl-CoA) (No1) (r_2169No1)
   (S)-3-hydroxypalmitoyl-CoA [endoplasmic reticulum membrane] + 2.9551e-10 holo_prot_P40857 [cytoplasm] -> H2O [endoplasmic reticulum membrane] + trans-hexadec-2-enoyl-CoA [endoplasmic reticulum membrane]
   Genes: PHS1 [YJL097W]

572. trans-2-enoyl-CoA reductase (n-C16:0CoA) (No1) (r_2176No1)
   H+ [endoplasmic reticulum membrane] + NADPH [endoplasmic reticulum membrane] + trans-hexadec-2-enoyl-CoA [endoplasmic reticulum membrane] + 0.0064599 holo_prot_Q99190 [cytoplasm] -> palmitoyl-CoA [endoplasmic reticulum membrane] + NADP(+) [endoplasmic reticulum membrane]
   Genes: TSC13 [YDL015C]

573. elongase II (3-oxooctadecanoyl-CoA) (No1) (r_2156No1)
   malonyl-CoA [endoplasmic reticulum membrane] + H+ [endoplasmic reticulum membrane] + palmitoyl-CoA [endoplasmic reticulum membrane] + 0.00010288 holo_prot_P25358 [cytoplasm] -> CO2 [endoplasmic reticulum membrane] + CoA [endoplasmic reticulum membrane] + 3-oxooctadecanoyl-CoA [endoplasmic reticulum membrane]
   Genes: ELO2 [YCR034W]

574. B-ketoacyl-CoA reductase (3-hydroxyoctadecanoyl-CoA) (No1) (r_2163No1)
   H+ [endoplasmic reticulum membrane] + 3-oxooctadecanoyl-CoA [endoplasmic reticulum membrane] + NADPH [endoplasmic reticulum membrane] + 2.3641e-06 holo_prot_P38286 [cytoplasm] -> NADP(+) [endoplasmic reticulum membrane] + 3-hydroxyoctadecanoyl-CoA [endoplasmic reticulum membrane]
   Genes: IFA38 [YBR159W]

575. B-hydroxyacyl-CoA dehydratase (trans-octadec-2-enoyl-CoA) (No1) (r_2170No1)
   3-hydroxyoctadecanoyl-CoA [endoplasmic reticulum membrane] + 2.9551e-10 holo_prot_P40857 [cytoplasm] -> H2O [endoplasmic reticulum membrane] + trans-octadec-2-enoyl-CoA [endoplasmic reticulum membrane]
   Genes: PHS1 [YJL097W]

576. trans-2-enoyl-CoA reductase (n-C18:0CoA) (No1) (r_2177No1)
   H+ [endoplasmic reticulum membrane] + NADPH [endoplasmic reticulum membrane] + trans-octadec-2-enoyl-CoA [endoplasmic reticulum membrane] + 0.0064599 holo_prot_Q99190 [cytoplasm] -> stearoyl-CoA [endoplasmic reticulum membrane] + NADP(+) [endoplasmic reticulum membrane]
   Genes: TSC13 [YDL015C]

577. elongase II or III (3-oxoicosanoyl-CoA) (arm) (arm_r_2157)
   malonyl-CoA + H+ + stearoyl-CoA -> pmet_r_2157  (endoplasmic reticulum membrane)
   Genes: ELO2 [YCR034W] or ELO3 [YLR372W]

578. elongase II or III (3-oxoicosanoyl-CoA) (No1) (r_2157No1)
   0.00010288 holo_prot_P25358 [cytoplasm] + pmet_r_2157 [endoplasmic reticulum membrane] -> CO2 [endoplasmic reticulum membrane] + CoA [endoplasmic reticulum membrane] + 3-oxoicosanoyl-CoA [endoplasmic reticulum membrane]
   Genes: ELO2 [YCR034W]

579. B-ketoacyl-CoA reductase (3-hydroxyicosanoyl-CoA) (No1) (r_2164No1)
   H+ [endoplasmic reticulum membrane] + 3-oxoicosanoyl-CoA [endoplasmic reticulum membrane] + NADPH [endoplasmic reticulum membrane] + 2.3641e-06 holo_prot_P38286 [cytoplasm] -> NADP(+) [endoplasmic reticulum membrane] + 3-hydroxyicosanoyl-CoA [endoplasmic reticulum membrane]
   Genes: IFA38 [YBR159W]

580. B-hydroxyacyl-CoA dehydratase (trans-icos-2-enoyl-CoA) (No1) (r_2171No1)
   3-hydroxyicosanoyl-CoA [endoplasmic reticulum membrane] + 2.9551e-10 holo_prot_P40857 [cytoplasm] -> H2O [endoplasmic reticulum membrane] + trans-icos-2-enoyl-CoA [endoplasmic reticulum membrane]
   Genes: PHS1 [YJL097W]

581. trans-2-enoyl-CoA reductase (n-C20:0CoA) (No1) (r_2178No1)
   H+ [endoplasmic reticulum membrane] + NADPH [endoplasmic reticulum membrane] + trans-icos-2-enoyl-CoA [endoplasmic reticulum membrane] + 0.0064599 holo_prot_Q99190 [cytoplasm] -> icosanoyl-CoA [endoplasmic reticulum membrane] + NADP(+) [endoplasmic reticulum membrane]
   Genes: TSC13 [YDL015C]

582. elongase II or III (3-oxodocosanoyl-CoA) (arm) (arm_r_2158)
   malonyl-CoA + H+ + icosanoyl-CoA -> pmet_r_2158  (endoplasmic reticulum membrane)
   Genes: ELO2 [YCR034W] or ELO3 [YLR372W]

583. elongase II or III (3-oxodocosanoyl-CoA) (No1) (r_2158No1)
   0.00010288 holo_prot_P25358 [cytoplasm] + pmet_r_2158 [endoplasmic reticulum membrane] -> CO2 [endoplasmic reticulum membrane] + CoA [endoplasmic reticulum membrane] + 3-oxodocosanoyl-CoA [endoplasmic reticulum membrane]
   Genes: ELO2 [YCR034W]

584. B-ketoacyl-CoA reductase (3-hydroxydocosanoyl-CoA) (No1) (r_2165No1)
   H+ [endoplasmic reticulum membrane] + 3-oxodocosanoyl-CoA [endoplasmic reticulum membrane] + NADPH [endoplasmic reticulum membrane] + 2.3641e-06 holo_prot_P38286 [cytoplasm] -> NADP(+) [endoplasmic reticulum membrane] + 3-hydroxydocosanoyl-CoA [endoplasmic reticulum membrane]
   Genes: IFA38 [YBR159W]

585. B-hydroxyacyl-CoA dehydratase (trans-docos-2-enoyl-CoA) (No1) (r_2172No1)
   3-hydroxydocosanoyl-CoA [endoplasmic reticulum membrane] + 2.9551e-10 holo_prot_P40857 [cytoplasm] -> H2O [endoplasmic reticulum membrane] + trans-docos-2-enoyl-CoA [endoplasmic reticulum membrane]
   Genes: PHS1 [YJL097W]

586. trans-2-enoyl-CoA reductase (n-C22:0CoA) (No1) (r_2179No1)
   H+ [endoplasmic reticulum membrane] + NADPH [endoplasmic reticulum membrane] + trans-docos-2-enoyl-CoA [endoplasmic reticulum membrane] + 0.0064599 holo_prot_Q99190 [cytoplasm] -> docosanoyl-CoA [endoplasmic reticulum membrane] + NADP(+) [endoplasmic reticulum membrane]
   Genes: TSC13 [YDL015C]

587. elongase II or III (3-oxotetracosanoyl-CoA) (arm) (arm_r_2159)
   malonyl-CoA + H+ + docosanoyl-CoA -> pmet_r_2159  (endoplasmic reticulum membrane)
   Genes: ELO2 [YCR034W] or ELO3 [YLR372W]

588. elongase II or III (3-oxotetracosanoyl-CoA) (No1) (r_2159No1)
   0.00010288 holo_prot_P25358 [cytoplasm] + pmet_r_2159 [endoplasmic reticulum membrane] -> CO2 [endoplasmic reticulum membrane] + CoA [endoplasmic reticulum membrane] + 3-oxotetracosanoyl-CoA [endoplasmic reticulum membrane]
   Genes: ELO2 [YCR034W]

589. B-ketoacyl-CoA reductase (3-hydroxytetracosanoyl-CoA) (No1) (r_2166No1)
   H+ [endoplasmic reticulum membrane] + 3-oxotetracosanoyl-CoA [endoplasmic reticulum membrane] + NADPH [endoplasmic reticulum membrane] + 2.3641e-06 holo_prot_P38286 [cytoplasm] -> NADP(+) [endoplasmic reticulum membrane] + 3-hydroxytetracosanoyl-CoA [endoplasmic reticulum membrane]
   Genes: IFA38 [YBR159W]

590. B-hydroxyacyl-CoA dehydratase (trans-tetracos-2-enoyl-CoA) (No1) (r_2173No1)
   3-hydroxytetracosanoyl-CoA [endoplasmic reticulum membrane] + 2.9551e-10 holo_prot_P40857 [cytoplasm] -> H2O [endoplasmic reticulum membrane] + trans-tetracos-2-enoyl-CoA [endoplasmic reticulum membrane]
   Genes: PHS1 [YJL097W]

591. trans-2-enoyl-CoA reductase (n-C24:0CoA) (No1) (r_2180No1)
   H+ [endoplasmic reticulum membrane] + NADPH [endoplasmic reticulum membrane] + trans-tetracos-2-enoyl-CoA [endoplasmic reticulum membrane] + 0.0064599 holo_prot_Q99190 [cytoplasm] -> tetracosanoyl-CoA [endoplasmic reticulum membrane] + NADP(+) [endoplasmic reticulum membrane]
   Genes: TSC13 [YDL015C]

592. elongase III (3-oxohexacosanoyl-CoA) (No1) (r_2160No1)
   malonyl-CoA [endoplasmic reticulum membrane] + H+ [endoplasmic reticulum membrane] + tetracosanoyl-CoA [endoplasmic reticulum membrane] + 0.00010288 holo_prot_P40319 [cytoplasm] -> CO2 [endoplasmic reticulum membrane] + CoA [endoplasmic reticulum membrane] + 3-oxohexacosanoyl-CoA [endoplasmic reticulum membrane]
   Genes: ELO3 [YLR372W]

593. B-ketoacyl-CoA reductase ((S)-3-hydroxyhexacosanoyl-CoA) (No1) (r_2167No1)
   H+ [endoplasmic reticulum membrane] + 3-oxohexacosanoyl-CoA [endoplasmic reticulum membrane] + NADPH [endoplasmic reticulum membrane] + 2.3641e-06 holo_prot_P38286 [cytoplasm] -> NADP(+) [endoplasmic reticulum membrane] + (S)-3-hydroxyhexacosanoyl-CoA [endoplasmic reticulum membrane]
   Genes: IFA38 [YBR159W]

594. B-hydroxyacyl-CoA dehydratase (trans-hexacos-2-enoyl-CoA) (No1) (r_2174No1)
   (S)-3-hydroxyhexacosanoyl-CoA [endoplasmic reticulum membrane] + 2.9551e-10 holo_prot_P40857 [cytoplasm] -> H2O [endoplasmic reticulum membrane] + trans-hexacos-2-enoyl-CoA [endoplasmic reticulum membrane]
   Genes: PHS1 [YJL097W]

595. trans-2-enoyl-CoA reductase (n-C26:0CoA) (No1) (r_2181No1)
   H+ [endoplasmic reticulum membrane] + NADPH [endoplasmic reticulum membrane] + trans-hexacos-2-enoyl-CoA [endoplasmic reticulum membrane] + 0.0064599 holo_prot_Q99190 [cytoplasm] -> NADP(+) [endoplasmic reticulum membrane] + hexacosanoyl-CoA [endoplasmic reticulum membrane]
   Genes: TSC13 [YDL015C]

596. B-hydroxyacyl-CoA dehydratase (trans-hexacos-2-enoyl-CoA) (reversible) (No1) (r_2174_REVNo1)
   H2O [endoplasmic reticulum membrane] + trans-hexacos-2-enoyl-CoA [endoplasmic reticulum membrane] + 2.9551e-10 holo_prot_P40857 [cytoplasm] -> (S)-3-hydroxyhexacosanoyl-CoA [endoplasmic reticulum membrane]
   Genes: PHS1 [YJL097W]

597. B-hydroxyacyl-CoA dehydratase (trans-tetracos-2-enoyl-CoA) (reversible) (No1) (r_2173_REVNo1)
   H2O [endoplasmic reticulum membrane] + trans-tetracos-2-enoyl-CoA [endoplasmic reticulum membrane] + 2.9551e-10 holo_prot_P40857 [cytoplasm] -> 3-hydroxytetracosanoyl-CoA [endoplasmic reticulum membrane]
   Genes: PHS1 [YJL097W]

598. elongase II or III (3-oxotetracosanoyl-CoA) (No2) (r_2159No2)
   0.00010288 holo_prot_P40319 [cytoplasm] + pmet_r_2159 [endoplasmic reticulum membrane] -> CO2 [endoplasmic reticulum membrane] + CoA [endoplasmic reticulum membrane] + 3-oxotetracosanoyl-CoA [endoplasmic reticulum membrane]
   Genes: ELO3 [YLR372W]

599. B-hydroxyacyl-CoA dehydratase (trans-docos-2-enoyl-CoA) (reversible) (No1) (r_2172_REVNo1)
   H2O [endoplasmic reticulum membrane] + trans-docos-2-enoyl-CoA [endoplasmic reticulum membrane] + 2.9551e-10 holo_prot_P40857 [cytoplasm] -> 3-hydroxydocosanoyl-CoA [endoplasmic reticulum membrane]
   Genes: PHS1 [YJL097W]

600. elongase II or III (3-oxodocosanoyl-CoA) (No2) (r_2158No2)
   0.00010288 holo_prot_P40319 [cytoplasm] + pmet_r_2158 [endoplasmic reticulum membrane] -> CO2 [endoplasmic reticulum membrane] + CoA [endoplasmic reticulum membrane] + 3-oxodocosanoyl-CoA [endoplasmic reticulum membrane]
   Genes: ELO3 [YLR372W]

601. B-hydroxyacyl-CoA dehydratase (trans-icos-2-enoyl-CoA) (reversible) (No1) (r_2171_REVNo1)
   H2O [endoplasmic reticulum membrane] + trans-icos-2-enoyl-CoA [endoplasmic reticulum membrane] + 2.9551e-10 holo_prot_P40857 [cytoplasm] -> 3-hydroxyicosanoyl-CoA [endoplasmic reticulum membrane]
   Genes: PHS1 [YJL097W]

602. elongase II or III (3-oxoicosanoyl-CoA) (No2) (r_2157No2)
   0.00010288 holo_prot_P40319 [cytoplasm] + pmet_r_2157 [endoplasmic reticulum membrane] -> CO2 [endoplasmic reticulum membrane] + CoA [endoplasmic reticulum membrane] + 3-oxoicosanoyl-CoA [endoplasmic reticulum membrane]
   Genes: ELO3 [YLR372W]

603. glycerol-3-phosphate acyltransferase (18:0), ER membrane (No1) (r_2310No1)
   stearoyl-CoA [endoplasmic reticulum membrane] + glycerol 3-phosphate [endoplasmic reticulum membrane] + 2.78521e-05 holo_prot_P36148 [cytoplasm] -> CoA [endoplasmic reticulum membrane] + 1-acyl-sn-glycerol 3-phosphate (18:0) [endoplasmic reticulum membrane]
   Genes: GPT2 [YKR067W]

604. 1-acyl-sn-glycerol-3-phosphate acyltransferase (1-18:0, 2-16:1), ER membrane (No1) (r_2336No1)
   palmitoleoyl-CoA(4-) [endoplasmic reticulum membrane] + 1-acyl-sn-glycerol 3-phosphate (18:0) [endoplasmic reticulum membrane] + 8.2305e-06 holo_prot_Q08548 [cytoplasm] -> CoA [endoplasmic reticulum membrane] + phosphatidate (1-18:0, 2-16:1) [endoplasmic reticulum membrane]
   Genes: ALE1 [YOR175C]

605. PA phosphatase (1-18:0, 2-16:1), ER membrane (No1) (r_2348No1)
   H2O [endoplasmic reticulum membrane] + phosphatidate (1-18:0, 2-16:1) [endoplasmic reticulum membrane] + 2.4002e-05 holo_prot_P32567 [cytoplasm] -> phosphate [endoplasmic reticulum membrane] + diglyceride (1-18:0, 2-16:1) [endoplasmic reticulum membrane]
   Genes: PAH1 [YMR165C]

606. DAG kinase (1-18:0, 2-16:1), ER membrane (No1) (r_2514No1)
   diglyceride (1-18:0, 2-16:1) [endoplasmic reticulum membrane] + CTP [endoplasmic reticulum membrane] + 1.3889e-05 holo_prot_Q12382 [cytoplasm] -> H+ [endoplasmic reticulum membrane] + phosphatidate (1-18:0, 2-16:1) [endoplasmic reticulum membrane] + CDP [endoplasmic reticulum membrane]
   Genes: DGK1 [YOR311C]

607. CDP-diacylglycerol synthase (1-18:0, 2-16:1), ER membrane (No1) (r_2434No1)
   H+ [endoplasmic reticulum membrane] + phosphatidate (1-18:0, 2-16:1) [endoplasmic reticulum membrane] + CTP [endoplasmic reticulum membrane] + 3.1141e-05 holo_prot_P38221 [cytoplasm] -> diphosphate [endoplasmic reticulum membrane] + CDP-diacylglycerol (1-18:0, 2-16:1) [endoplasmic reticulum membrane]
   Genes: CDS1 [YBR029C]

608. PS synthase (1-18:0, 2-16:1), ER membrane (No1) (r_2448No1)
   CDP-diacylglycerol (1-18:0, 2-16:1) [endoplasmic reticulum membrane] + L-serine [endoplasmic reticulum membrane] + 8.547e-07 holo_prot_P08456 [cytoplasm] -> H+ [endoplasmic reticulum membrane] + CMP [endoplasmic reticulum membrane] + phosphatidyl-L-serine (1-18:0, 2-16:1) [endoplasmic reticulum membrane]
   Genes: CHO1 [YER026C]

609. CDP-diacylglycerol synthase (1-18:0, 2-16:1), ER membrane (reversible) (No1) (r_2434_REVNo1)
   diphosphate [endoplasmic reticulum membrane] + CDP-diacylglycerol (1-18:0, 2-16:1) [endoplasmic reticulum membrane] + 3.1141e-05 holo_prot_P38221 [cytoplasm] -> H+ [endoplasmic reticulum membrane] + phosphatidate (1-18:0, 2-16:1) [endoplasmic reticulum membrane] + CTP [endoplasmic reticulum membrane]
   Genes: CDS1 [YBR029C]

610. CDP-diacylglycerol synthase (1-16:0, 2-16:1), ER membrane (No1) (r_2432No1)
   H+ [endoplasmic reticulum membrane] + phosphatidate (1-16:0, 2-16:1) [endoplasmic reticulum membrane] + CTP [endoplasmic reticulum membrane] + 3.1141e-05 holo_prot_P38221 [cytoplasm] -> diphosphate [endoplasmic reticulum membrane] + CDP-diacylglycerol (1-16:0, 2-16:1) [endoplasmic reticulum membrane]
   Genes: CDS1 [YBR029C]

611. PS synthase (1-16:0, 2-16:1), ER membrane (No1) (r_2446No1)
   CDP-diacylglycerol (1-16:0, 2-16:1) [endoplasmic reticulum membrane] + L-serine [endoplasmic reticulum membrane] + 8.547e-07 holo_prot_P08456 [cytoplasm] -> H+ [endoplasmic reticulum membrane] + CMP [endoplasmic reticulum membrane] + phosphatidyl-L-serine (1-16:0, 2-16:1) [endoplasmic reticulum membrane]
   Genes: CHO1 [YER026C]

612. CDP-diacylglycerol synthase (1-16:0, 2-16:1), ER membrane (reversible) (No1) (r_2432_REVNo1)
   diphosphate [endoplasmic reticulum membrane] + CDP-diacylglycerol (1-16:0, 2-16:1) [endoplasmic reticulum membrane] + 3.1141e-05 holo_prot_P38221 [cytoplasm] -> H+ [endoplasmic reticulum membrane] + phosphatidate (1-16:0, 2-16:1) [endoplasmic reticulum membrane] + CTP [endoplasmic reticulum membrane]
   Genes: CDS1 [YBR029C]

613. PA phosphatase (1-16:0, 2-16:1), ER membrane (No1) (r_2344No1)
   H2O [endoplasmic reticulum membrane] + phosphatidate (1-16:0, 2-16:1) [endoplasmic reticulum membrane] + 2.4002e-05 holo_prot_P32567 [cytoplasm] -> phosphate [endoplasmic reticulum membrane] + diglyceride (1-16:0, 2-16:1) [endoplasmic reticulum membrane]
   Genes: PAH1 [YMR165C]

614. DAG kinase (1-16:0, 2-16:1), ER membrane (No1) (r_2512No1)
   diglyceride (1-16:0, 2-16:1) [endoplasmic reticulum membrane] + CTP [endoplasmic reticulum membrane] + 1.3889e-05 holo_prot_Q12382 [cytoplasm] -> H+ [endoplasmic reticulum membrane] + phosphatidate (1-16:0, 2-16:1) [endoplasmic reticulum membrane] + CDP [endoplasmic reticulum membrane]
   Genes: DGK1 [YOR311C]

615. ethanolaminephosphotransferase (1-16:0, 2-16:1), ER membrane (No1) (r_2520No1)
   diglyceride (1-16:0, 2-16:1) [endoplasmic reticulum membrane] + CDP-ethanolamine [endoplasmic reticulum membrane] + 0.0046975 holo_prot_P22140 [cytoplasm] -> H+ [endoplasmic reticulum membrane] + CMP [endoplasmic reticulum membrane] + phosphatidylethanolamine (1-16:0, 2-16:1) [endoplasmic reticulum membrane]
   Genes: EPT1 [YHR123W]

616. PE methyltransferase (1-16:0, 2-16:1), ER membrane (arm) (arm_r_2488)
   phosphatidylethanolamine (1-16:0, 2-16:1) + S-adenosyl-L-methionine -> pmet_r_2488  (endoplasmic reticulum membrane)
   Genes: CHO2 [YGR157W] or OPI3 [YJR073C]

617. PE methyltransferase (1-16:0, 2-16:1), ER membrane (No1) (r_2488No1)
   9.7012e-06 holo_prot_P05374 [cytoplasm] + pmet_r_2488 [endoplasmic reticulum membrane] -> H+ [endoplasmic reticulum membrane] + S-adenosyl-L-homocysteine [endoplasmic reticulum membrane] + phosphatidyl-N-methylethanolamine (1-16:0, 2-16:1) [endoplasmic reticulum membrane]
   Genes: CHO2 [YGR157W]

618. phosphatidyl-N-methylethanolamine methyltransferase (1-16:0, 2-16:1), ER membrane (No1) (r_2496No1)
   S-adenosyl-L-methionine [endoplasmic reticulum membrane] + phosphatidyl-N-methylethanolamine (1-16:0, 2-16:1) [endoplasmic reticulum membrane] + 9.7012e-06 holo_prot_P05375 [cytoplasm] -> H+ [endoplasmic reticulum membrane] + S-adenosyl-L-homocysteine [endoplasmic reticulum membrane] + phosphatidyl-N,N-dimethylethanolamine (1-16:0, 2-16:1) [endoplasmic reticulum membrane]
   Genes: OPI3 [YJR073C]

619. phosphatidyl-N,N-dimethylethanolamine methyltransferase (1-16:0, 2-16:1), ER membrane (No1) (r_2504No1)
   S-adenosyl-L-methionine [endoplasmic reticulum membrane] + phosphatidyl-N,N-dimethylethanolamine (1-16:0, 2-16:1) [endoplasmic reticulum membrane] + 9.7012e-06 holo_prot_P05375 [cytoplasm] -> H+ [endoplasmic reticulum membrane] + S-adenosyl-L-homocysteine [endoplasmic reticulum membrane] + phosphatidylcholine (1-16:0, 2-16:1) [endoplasmic reticulum membrane]
   Genes: OPI3 [YJR073C]

620. PE methyltransferase (1-16:0, 2-16:1), ER membrane (No2) (r_2488No2)
   9.7012e-06 holo_prot_P05375 [cytoplasm] + pmet_r_2488 [endoplasmic reticulum membrane] -> H+ [endoplasmic reticulum membrane] + S-adenosyl-L-homocysteine [endoplasmic reticulum membrane] + phosphatidyl-N-methylethanolamine (1-16:0, 2-16:1) [endoplasmic reticulum membrane]
   Genes: OPI3 [YJR073C]

621. cholinephosphotransferase (1-16:0, 2-16:1), ER membrane (arm) (arm_r_2528)
   diglyceride (1-16:0, 2-16:1) + CDP-choline -> pmet_r_2528  (endoplasmic reticulum membrane)
   Genes: EPT1 [YHR123W] or CPT1 [YNL130C]

622. cholinephosphotransferase (1-16:0, 2-16:1), ER membrane (No1) (r_2528No1)
   0.0046975 holo_prot_P22140 [cytoplasm] + pmet_r_2528 [endoplasmic reticulum membrane] -> H+ [endoplasmic reticulum membrane] + CMP [endoplasmic reticulum membrane] + phosphatidylcholine (1-16:0, 2-16:1) [endoplasmic reticulum membrane]
   Genes: EPT1 [YHR123W]

623. cholinephosphotransferase (1-16:0, 2-16:1), ER membrane (No2) (r_2528No2)
   0.99562 holo_prot_P17898 [cytoplasm] + pmet_r_2528 [endoplasmic reticulum membrane] -> H+ [endoplasmic reticulum membrane] + CMP [endoplasmic reticulum membrane] + phosphatidylcholine (1-16:0, 2-16:1) [endoplasmic reticulum membrane]
   Genes: CPT1 [YNL130C]

624. CDP-diacylglycerol synthase (1-16:1, 2-16:1), ER membrane (No1) (r_2433No1)
   H+ [endoplasmic reticulum membrane] + phosphatidate (1-16:1, 2-16:1) [endoplasmic reticulum membrane] + CTP [endoplasmic reticulum membrane] + 3.1141e-05 holo_prot_P38221 [cytoplasm] -> diphosphate [endoplasmic reticulum membrane] + CDP-diacylglycerol (1-16:1, 2-16:1) [endoplasmic reticulum membrane]
   Genes: CDS1 [YBR029C]

625. PS synthase (1-16:1, 2-16:1), ER membrane (No1) (r_2447No1)
   CDP-diacylglycerol (1-16:1, 2-16:1) [endoplasmic reticulum membrane] + L-serine [endoplasmic reticulum membrane] + 8.547e-07 holo_prot_P08456 [cytoplasm] -> H+ [endoplasmic reticulum membrane] + CMP [endoplasmic reticulum membrane] + phosphatidyl-L-serine (1-16:1, 2-16:1) [endoplasmic reticulum membrane]
   Genes: CHO1 [YER026C]

626. CDP-diacylglycerol synthase (1-16:1, 2-16:1), ER membrane (reversible) (No1) (r_2433_REVNo1)
   diphosphate [endoplasmic reticulum membrane] + CDP-diacylglycerol (1-16:1, 2-16:1) [endoplasmic reticulum membrane] + 3.1141e-05 holo_prot_P38221 [cytoplasm] -> H+ [endoplasmic reticulum membrane] + phosphatidate (1-16:1, 2-16:1) [endoplasmic reticulum membrane] + CTP [endoplasmic reticulum membrane]
   Genes: CDS1 [YBR029C]

627. PA phosphatase (1-16:1, 2-16:1), ER membrane (No1) (r_2346No1)
   H2O [endoplasmic reticulum membrane] + phosphatidate (1-16:1, 2-16:1) [endoplasmic reticulum membrane] + 2.4002e-05 holo_prot_P32567 [cytoplasm] -> phosphate [endoplasmic reticulum membrane] + diglyceride (1-16:1, 2-16:1) [endoplasmic reticulum membrane]
   Genes: PAH1 [YMR165C]

628. DAG kinase (1-16:1, 2-16:1), ER membrane (No1) (r_2513No1)
   diglyceride (1-16:1, 2-16:1) [endoplasmic reticulum membrane] + CTP [endoplasmic reticulum membrane] + 1.3889e-05 holo_prot_Q12382 [cytoplasm] -> H+ [endoplasmic reticulum membrane] + phosphatidate (1-16:1, 2-16:1) [endoplasmic reticulum membrane] + CDP [endoplasmic reticulum membrane]
   Genes: DGK1 [YOR311C]

629. ethanolaminephosphotransferase (1-16:1, 2-16:1), ER membrane (No1) (r_2521No1)
   diglyceride (1-16:1, 2-16:1) [endoplasmic reticulum membrane] + CDP-ethanolamine [endoplasmic reticulum membrane] + 0.0046975 holo_prot_P22140 [cytoplasm] -> H+ [endoplasmic reticulum membrane] + CMP [endoplasmic reticulum membrane] + phosphatidylethanolamine (1-16:1, 2-16:1) [endoplasmic reticulum membrane]
   Genes: EPT1 [YHR123W]

630. PE methyltransferase (1-16:1, 2-16:1), ER membrane (arm) (arm_r_2489)
   S-adenosyl-L-methionine + phosphatidylethanolamine (1-16:1, 2-16:1) -> pmet_r_2489  (endoplasmic reticulum membrane)
   Genes: CHO2 [YGR157W] or OPI3 [YJR073C]

631. PE methyltransferase (1-16:1, 2-16:1), ER membrane (No1) (r_2489No1)
   9.7012e-06 holo_prot_P05374 [cytoplasm] + pmet_r_2489 [endoplasmic reticulum membrane] -> H+ [endoplasmic reticulum membrane] + S-adenosyl-L-homocysteine [endoplasmic reticulum membrane] + phosphatidyl-N-methylethanolamine (1-16:1, 2-16:1) [endoplasmic reticulum membrane]
   Genes: CHO2 [YGR157W]

632. phosphatidyl-N-methylethanolamine methyltransferase (1-16:1, 2-16:1), ER membrane (No1) (r_2497No1)
   S-adenosyl-L-methionine [endoplasmic reticulum membrane] + phosphatidyl-N-methylethanolamine (1-16:1, 2-16:1) [endoplasmic reticulum membrane] + 9.7012e-06 holo_prot_P05375 [cytoplasm] -> H+ [endoplasmic reticulum membrane] + S-adenosyl-L-homocysteine [endoplasmic reticulum membrane] + phosphatidyl-N,N-dimethylethanolamine (1-16:1, 2-16:1) [endoplasmic reticulum membrane]
   Genes: OPI3 [YJR073C]

633. phosphatidyl-N,N-dimethylethanolamine methyltransferase (1-16:1, 2-16:1), ER membrane (No1) (r_2505No1)
   S-adenosyl-L-methionine [endoplasmic reticulum membrane] + phosphatidyl-N,N-dimethylethanolamine (1-16:1, 2-16:1) [endoplasmic reticulum membrane] + 9.7012e-06 holo_prot_P05375 [cytoplasm] -> H+ [endoplasmic reticulum membrane] + S-adenosyl-L-homocysteine [endoplasmic reticulum membrane] + phosphatidylcholine (1-16:1, 2-16:1) [endoplasmic reticulum membrane]
   Genes: OPI3 [YJR073C]

634. PE methyltransferase (1-16:1, 2-16:1), ER membrane (No2) (r_2489No2)
   9.7012e-06 holo_prot_P05375 [cytoplasm] + pmet_r_2489 [endoplasmic reticulum membrane] -> H+ [endoplasmic reticulum membrane] + S-adenosyl-L-homocysteine [endoplasmic reticulum membrane] + phosphatidyl-N-methylethanolamine (1-16:1, 2-16:1) [endoplasmic reticulum membrane]
   Genes: OPI3 [YJR073C]

635. cholinephosphotransferase (1-16:1, 2-16:1), ER membrane (arm) (arm_r_2529)
   diglyceride (1-16:1, 2-16:1) + CDP-choline -> pmet_r_2529  (endoplasmic reticulum membrane)
   Genes: EPT1 [YHR123W] or CPT1 [YNL130C]

636. cholinephosphotransferase (1-16:1, 2-16:1), ER membrane (No1) (r_2529No1)
   0.0046975 holo_prot_P22140 [cytoplasm] + pmet_r_2529 [endoplasmic reticulum membrane] -> H+ [endoplasmic reticulum membrane] + CMP [endoplasmic reticulum membrane] + phosphatidylcholine (1-16:1, 2-16:1) [endoplasmic reticulum membrane]
   Genes: EPT1 [YHR123W]

637. cholinephosphotransferase (1-16:1, 2-16:1), ER membrane (No2) (r_2529No2)
   0.99562 holo_prot_P17898 [cytoplasm] + pmet_r_2529 [endoplasmic reticulum membrane] -> H+ [endoplasmic reticulum membrane] + CMP [endoplasmic reticulum membrane] + phosphatidylcholine (1-16:1, 2-16:1) [endoplasmic reticulum membrane]
   Genes: CPT1 [YNL130C]

638. CDP-diacylglycerol synthase (1-18:1, 2-16:1), ER membrane (No1) (r_2435No1)
   H+ [endoplasmic reticulum membrane] + phosphatidate (1-18:1, 2-16:1) [endoplasmic reticulum membrane] + CTP [endoplasmic reticulum membrane] + 3.1141e-05 holo_prot_P38221 [cytoplasm] -> diphosphate [endoplasmic reticulum membrane] + CDP-diacylglycerol (1-18:1, 2-16:1) [endoplasmic reticulum membrane]
   Genes: CDS1 [YBR029C]